One subsystem of AGORA2 Bacteroides caccae ERR2221357, a genome-scale metabolic model of Bacteroides caccae ERR2221357, version 2.01: 21 reactions and 35 genes.

1. N-acetylgalactosamine kinase (6-phosphate), EC 2.7.1.157
   N-acetyl-D-galactosamine + ATP => N-Acetyl-D-galactosamine 6-phosphate + ADP + H+  (cytosol)

2. N-acetylgalactosamine-6-phosphate amidohydrolase, EC 3.5.1.25
   N-Acetyl-D-galactosamine 6-phosphate + H2O => Acetate + D-galactosamine-6-phosphate  (cytosol)

3. Galactosamine-6-phosphate deaminase
   D-galactosamine-6-phosphate + H2O => Ammonium + D-Tagatose 6-phosphate  (cytosol)

4. N-Acetylneuraminate lyase, EC 4.1.3.3
   N-acetylneuraminate => N-acetyl-D-mannosamine + Pyruvate  (cytosol)
   Genes: ERR2221357.contigs.RAST.CDS.3728 or ERR2221357.contigs.RAST.CDS.3344

5. N-Acetylglucosamine 2-Epimerase, EC 5.1.3.8
   N-acetyl-D-glucosamine <=> N-acetyl-D-mannosamine  (cytosol)
   Genes: ERR2221357.contigs.RAST.CDS.3727

6. N-Acetyl-D-Mannosamine Kinase, EC 2.7.1.60
   N-acetyl-D-mannosamine + ATP => N-acetyl-D-mannosamine 6-phosphate(2-) + ADP + H+  (cytosol)

7. N-acetylmannosamine 6-phosphate epimerase, EC 5.1.3.9
   N-acetyl-D-mannosamine 6-phosphate(2-) <=> N-acetyl-D-glucosamine 6-phosphate(2-)  (cytosol)

8. N-Acetylglucosamine-6-Phosphate Deacetylase, EC 3.5.1.25
   N-acetyl-D-glucosamine 6-phosphate(2-) + H2O => Acetate + D-Glucosamine 6-phosphate  (cytosol)
   Genes: ERR2221357.contigs.RAST.CDS.2591 or ERR2221357.contigs.RAST.CDS.2592

9. Glucosamine-6-Phosphate Deaminase, EC 3.5.99.6
   D-Glucosamine 6-phosphate + H2O => D-Fructose 6-phosphate + Ammonium  (cytosol)
   Genes: ERR2221357.contigs.RAST.CDS.2414 or ERR2221357.contigs.RAST.CDS.3815

10. Glutamine-Fructose-6-Phosphate Transaminase, EC 2.6.1.16
   D-Fructose 6-phosphate + L-glutamine => D-Glucosamine 6-phosphate + L-glutamate  (cytosol)

11. UDP-N-acetyl-D-glucosamine 2-epimerase (Hydrolysis), EC 3.2.1.183, 5.1.3.14, 5.1.3.7
   H2O + UDP-N-acetyl-alpha-D-glucosamine(2-) <=> N-acetyl-D-mannosamine + H+ + UDP  (cytosol)
   Genes: ERR2221357.contigs.RAST.CDS.3161 or ERR2221357.contigs.RAST.CDS.3162 or ERR2221357.contigs.RAST.CDS.583 or ERR2221357.contigs.RAST.CDS.3548

12. Hexosaminidase, EC 3.2.1.52
   N,N-diacetylchitobiose + H2O <=> 2 N-acetyl-D-glucosamine  (cytosol)
   Genes: ERR2221357.contigs.RAST.CDS.2950 or ERR2221357.contigs.RAST.CDS.1654 or ERR2221357.contigs.RAST.CDS.1672 or ERR2221357.contigs.RAST.CDS.3015 or ERR2221357.contigs.RAST.CDS.785 or ERR2221357.contigs.RAST.CDS.1773 or ERR2221357.contigs.RAST.CDS.1646 or ERR2221357.contigs.RAST.CDS.3718 or ERR2221357.contigs.RAST.CDS.789 or ERR2221357.contigs.RAST.CDS.2208 or ERR2221357.contigs.RAST.CDS.1634 or ERR2221357.contigs.RAST.CDS.881 or ERR2221357.contigs.RAST.CDS.3723 or ERR2221357.contigs.RAST.CDS.799 or ERR2221357.contigs.RAST.CDS.3719

13. N-Acetylglucosamine Kinase, EC 2.7.1.59
   N-acetyl-D-glucosamine + ATP => N-acetyl-D-glucosamine 6-phosphate(2-) + ADP + H+  (cytosol)

14. CMP Sialic Acid Synthase, EC 2.7.7.43
   N-acetylneuraminate + CTP => CMP-N-acetyl-beta-neuraminate(2-) + Diphosphate  (cytosol)
   Genes: ERR2221357.contigs.RAST.CDS.3722

15. Hexokinase (D-Glucosamine:ATP), EC 2.7.1.1, 2.7.1.8
   ATP + D-Glucosamine => ADP + D-Glucosamine 6-phosphate + H+  (cytosol)

16. UDP-N-Acetylglucosamine Diphosphorylase, EC 2.7.7.23
   N-Acetyl-D-glucosamine 1-phosphate + H+ + UTP => Diphosphate + UDP-N-acetyl-alpha-D-glucosamine(2-)  (cytosol)

17. UDP-N-acetylglucosamine 2-epimerase, EC 5.1.3.14
   UDP-N-acetyl-alpha-D-glucosamine(2-) <=> UDP-N-acetyl-D-mannosamine  (cytosol)
   Genes: ERR2221357.contigs.RAST.CDS.3548 or ERR2221357.contigs.RAST.CDS.583 or ERR2221357.contigs.RAST.CDS.3162 or ERR2221357.contigs.RAST.CDS.3161

18. UDP-N-Acetylglucosamine 4-Epimerase, EC 5.1.3.7
   UDP-N-acetyl-alpha-D-glucosamine(2-) <=> UDP-N-acetyl-D-galactosamine(2-)  (cytosol)
   Genes: ERR2221357.contigs.RAST.CDS.2537 or ERR2221357.contigs.RAST.CDS.3176 or ERR2221357.contigs.RAST.CDS.2521

19. UDP-N-acetylglucosamine acyltransferase, EC 2.3.1.129
   (R)-3-Hydroxytetradecanoyl-[acyl-carrier protein] + UDP-N-acetyl-alpha-D-glucosamine(2-) <=> acyl carrier protein + UDP-3-O-(3-hydroxytetradecanoyl)-N-acetylglucosamine  (cytosol)
   Genes: ERR2221357.contigs.RAST.CDS.2456 or ERR2221357.contigs.RAST.CDS.4048

20. UDP-N-acetylglucosamine 1-carboxyvinyltransferase (EC 2.5.1.7)
   Phosphoenolpyruvate + UDP-N-acetyl-alpha-D-glucosamine(2-) <=> phosphate + UDP-N-acetyl-3-O-(1-carboxyvinyl)-D-glucosamine  (cytosol)
   Genes: ERR2221357.contigs.RAST.CDS.128

21. UDPgalactopyranose mutase, EC 5.4.99.9
   UDP-D-galactose(2-) => UDP-D-galacto-1,4-furanose  (cytosol)
   Genes: ERR2221357.contigs.RAST.CDS.4081 or ERR2221357.contigs.RAST.CDS.4093

Subsystem: Aminosugar metabolism